Organism: Marchantia polymorpha
Source: MapMan bin assignment (MapMan store resource 538)

Pyrimidine monophosphate hydrolase (1):
mapoly0082s0075

Cytidine deaminase (1):
mapoly0047s0014

Dihydropyrimidine dehydrogenase (1):
mapoly0033s0018

Dihydopyrimidine aminohydrolase (1):
mapoly0086s0068

Beta-ureidopropionase (1):
mapoly0006s0006

Alanine aminotransferase (1):
mapoly0025s0002

Pseudouridine catabolic pathway (2):
mapoly0044s0080 mapoly0048s0046

MapMan bin: Nucleotide metabolism > pyrimidines > catabolism
Identifier: 6.2.4
Parent bin: Nucleotide metabolism > pyrimidines
Child terms with annotated genes: Nucleotide metabolism > pyrimidines > catabolism > pyrimidine monophosphate hydrolase (1); Nucleotide metabolism > pyrimidines > catabolism > cytidine deaminase (CDA) (1); Nucleotide metabolism > pyrimidines > catabolism > dihydropyrimidine dehydrogenase (PYD1) (1); Nucleotide metabolism > pyrimidines > catabolism > dihydopyrimidine aminohydrolase (PYD2) (1); Nucleotide metabolism > pyrimidines > catabolism > beta-ureidopropionase (PYD3) (1); Nucleotide metabolism > pyrimidines > catabolism > alanine aminotransferase (PYD4) (1); Nucleotide metabolism > pyrimidines > catabolism > pseudouridine catabolic pathway (2)
